Organism: Streptococcus gallolyticus. Proteins placed by automatic annotation (unreviewed entries).

Sub-pathway: (S)-tetrahydrodipicolinate from L-aspartate
Step 1 of 4: aspartate kinase (EC 2.7.2.4). Genes: SAMN05660328_1096 (A0A139MRA8)
  L-aspartate + ATP = 4-phospho-L-aspartate + ADP [RHEA:23776]
Step 2 of 4: aspartate-semialdehyde dehydrogenase (EC 1.2.1.11). Genes: asd (SAMN05660328_103339, A0A060RH89)
  L-aspartate 4-semialdehyde + phosphate + NADP(+) = 4-phospho-L-aspartate + NADPH + H(+) [RHEA:24284]
Step 3 of 4: 4-hydroxy-tetrahydrodipicolinate synthase (EC 4.3.3.7). Genes: dapA (SAMN05660328_103340, A0A060RH30)
  L-aspartate 4-semialdehyde + pyruvate = (2S,4S)-4-hydroxy-2,3,4,5-tetrahydrodipicolinate + H2O + H(+) [RHEA:34171]
Step 4 of 4: 4-hydroxy-tetrahydrodipicolinate reductase (EC 1.17.1.8). Genes: dapB (SAMN05660328_103149, A0A139R7R2)
  (S)-2,3,4,5-tetrahydrodipicolinate + NAD(+) + H2O = (2S,4S)-4-hydroxy-2,3,4,5-tetrahydrodipicolinate + NADH + H(+) [RHEA:35323]
  (S)-2,3,4,5-tetrahydrodipicolinate + NADP(+) + H2O = (2S,4S)-4-hydroxy-2,3,4,5-tetrahydrodipicolinate + NADPH + H(+) [RHEA:35331]

Sub-pathway: LL-2,6-diaminopimelate from (S)-tetrahydrodipicolinate (acetylase route)
Step 1 of 3: tetrahydrodipicolinate N-acetyltransferase (EC 2.3.1.89). Genes: dapH (SAMN05660328_10617, A0A1I7IS41)
  (S)-2,3,4,5-tetrahydrodipicolinate + acetyl-CoA + H2O = L-2-acetamido-6-oxoheptanedioate + CoA [RHEA:13085]
Step 3 of 3: N-acetyldiaminopimelate deacetylase (EC 3.5.1.47). Genes: SAMN05660328_10618 (A0A1I7IS42)
  N-acetyl-(2S,6S)-2,6-diaminopimelate + H2O = (2S,6S)-2,6-diaminopimelate + acetate [RHEA:20405]

Pathway: L-lysine biosynthesis via DAP pathway (amino-acid biosynthesis) in Streptococcus gallolyticus.
